Gabrq
Organism: Mus musculus (translated from human by orthology)
Identifier: Q9JLF1
Protein name: Gamma-aminobutyric acid receptor subunit theta

Regulation collected from pathway and interaction resources:
- Signalling regulators without a cited paper, each activates Gabrq: Ca1, Ifng [Wang]